Organism: Acetomicrobium mobile DSM 13181. Proteins placed by automatic annotation (unreviewed entries).

Sub-pathway: L-methionine from S-methyl-5-thio-alpha-D-ribose 1-phosphate
Step 1 of 6: S-methyl-5-thioribose-1-phosphate isomerase (EC 5.3.1.23). Genes: mtnA (Anamo_0776, I4BVW0)
  5-(methylsulfanyl)-alpha-D-ribose 1-phosphate = 5-(methylsulfanyl)-D-ribulose 1-phosphate [RHEA:19989]

Pathway: L-methionine biosynthesis via salvage pathway (amino-acid biosynthesis) in Acetomicrobium mobile DSM 13181.
